Pathway: Starch and sucrose metabolism - Thomasclavelia ramosa
KEGG pathway erm00500
Organism: Thomasclavelia ramosa (Prokaryotes > Bacteria > other Bacillota > Thomasclavelia)
Projected from a reference pathway through KEGG orthologs, so not all of it need apply to this organism.
Class: Metabolism > Carbohydrate metabolism

Glycogen biosynthesis, glucose-1P => glycogen/starch (module M00854, complete in this genome):
1. D-Glucose 1-phosphate => UDP-glucose. UTP + D-Glucose 1-phosphate <=> Diphosphate + UDP-glucose (R00289, EC 2.7.7.9). Catalysed by UTP--glucose-1-phosphate uridylyltransferase: galU (EYR00_06390).
2. UDP-glucose => Amylose. Reaction R00292. No gene is listed for this step.
3. From the substrate of step 1: D-Glucose 1-phosphate => ADP-glucose. ATP + D-Glucose 1-phosphate <=> Diphosphate + ADP-glucose (R00948, EC 2.7.7.27). Catalysed by glucose-1-phosphate adenylyltransferase: glgD (EYR00_13400), EYR00_13405.
4. ADP-glucose => Amylose. ADP-glucose + Amylose <=> ADP + Amylose (R02421, EC 2.4.1.21). Catalysed by starch synthase: glgA (EYR00_13395).
5. Amylose <=> Starch (R02110, EC 2.4.1.18). Catalysed by 1,4-alpha-glucan branching enzyme: glgB (EYR00_10840).

Glycogen degradation, glycogen => glucose-6P (module M00855, complete in this genome):
1. Starch => D-Glucose 1-phosphate. Starch + Orthophosphate <=> Amylose + D-Glucose 1-phosphate (R02111, EC 2.4.1.1). Catalysed by glycogen phosphorylase: EYR00_10835; 4-alpha-glucanotransferase: malQ (EYR00_07940); pullulanase: pulA (EYR00_10830).
2. D-Glucose 1-phosphate <=> D-Glucose 6-phosphate (R08639, EC 5.4.2.2). Catalysed by phosphoglucomutase: EYR00_10860.

Further reactions:
D-Glucose => D-Glucose 6-phosphate. ATP + D-Glucose <=> ADP + D-Glucose 6-phosphate (R00299, EC 2.7.1.2). Catalysed by glucokinase: EYR00_06775, EYR00_05095.
D-Glucose 6-phosphate <=> D-Fructose 6-phosphate (R00771, EC 5.3.1.9). Catalysed by glucose-6-phosphate isomerase: EYR00_06560.
alpha,alpha'-Trehalose 6-phosphate => D-Glucose + D-Glucose 6-phosphate. H2O + alpha,alpha'-Trehalose 6-phosphate <=> D-Glucose + D-Glucose 6-phosphate (R00837, EC 3.2.1.122, 3.2.1.93). Catalysed by trehalose-6-phosphate hydrolase: treC (EYR00_11265); maltose-6'-phosphate glucosidase: EYR00_11590, EYR00_12415, EYR00_14695.
alpha,alpha-Trehalose => alpha,alpha'-Trehalose 6-phosphate. alpha,alpha-Trehalose + Protein N(pi)-phospho-L-histidine <=> alpha,alpha'-Trehalose 6-phosphate + Protein histidine (R02780, EC 2.7.1.201). Catalysed by sugar PTS system EIIA component: EYR00_11580, EYR00_12410, EYR00_12705, EYR00_14665, EYR00_15470, EYR00_02685, EYR00_03920, EYR00_05150; trehalose PTS system EIIBC or EIIBCA component: treB (EYR00_11270).
Cellobiose => D-Glucose. Cellobiose + H2O <=> 2 D-Glucose (R00306, EC 3.2.1.21). Catalysed by beta-glucosidase: EYR00_12375, EYR00_01615, EYR00_10060.
Cellobiose => 6-Phospho-beta-D-glucosyl-(1,4)-D-glucose. Protein N(pi)-phospho-L-histidine + Cellobiose <=> Protein histidine + 6-Phospho-beta-D-glucosyl-(1,4)-D-glucose (R11172, EC 2.7.1.205). Catalysed by cellobiose PTS system EIIA component: EYR00_14035, EYR00_14675, EYR00_15270, EYR00_01145, EYR00_08680; cellobiose PTS system EIIB component: EYR00_11670, EYR00_12780, EYR00_14065, EYR00_14405, EYR00_14685, EYR00_15265, EYR00_15420, EYR00_01255, EYR00_01260, EYR00_01795, EYR00_02625, EYR00_02765, EYR00_07735, EYR00_07740, EYR00_07980, EYR00_09285; cellobiose PTS system EIIC component: EYR00_10770, EYR00_10855, EYR00_11860, EYR00_12060, EYR00_12640, EYR00_12825, EYR00_14385, EYR00_14455, EYR00_14680, EYR00_15210, EYR00_15260, EYR00_00370, EYR00_00535, EYR00_00725, EYR00_01150, EYR00_01390, EYR00_01405, EYR00_01600, EYR00_01805, EYR00_02575, EYR00_02620, EYR00_02785, EYR00_04640, EYR00_08635, EYR00_08675.
6-Phospho-beta-D-glucosyl-(1,4)-D-glucose => D-Glucose 6-phosphate + D-Glucose. 6-Phospho-beta-D-glucosyl-(1,4)-D-glucose + H2O <=> D-Glucose + D-Glucose 6-phosphate (R00839, EC 3.2.1.86). Catalysed by 6-phospho-beta-glucosidase: EYR00_11855, EYR00_12585, EYR00_01990, EYR00_08665; 6-phospho-beta-glucosidase: EYR00_11080, EYR00_11150, EYR00_11175, EYR00_12035, EYR00_12635, EYR00_12690, EYR00_12805, EYR00_13655, EYR00_13765, EYR00_14340, EYR00_14365, EYR00_14400, ascB (EYR00_14425), EYR00_14430, EYR00_14645, EYR00_14670, ascB (EYR00_15030), EYR00_00545, EYR00_00730, EYR00_01330, EYR00_01400, EYR00_01420, ascB (EYR00_01495), EYR00_01930, EYR00_02670, ascB (EYR00_02770), EYR00_03250, EYR00_03530, EYR00_04395, EYR00_04645, EYR00_05700, EYR00_06920, EYR00_07500, EYR00_08475, EYR00_08530, EYR00_08615, EYR00_08630, EYR00_09360, EYR00_10095, EYR00_10105.
Cellodextrin => Cellobiose + D-Glucose. Cellodextrin + (n-2) H2O <=> (n-2) D-Glucose + Cellobiose (R02887, EC 3.2.1.21). Catalysed by beta-glucosidase: EYR00_12375, EYR00_01615, EYR00_10060.
Maltose => Maltose 6'-phosphate. Protein N(pi)-phospho-L-histidine + Maltose <=> Protein histidine + Maltose 6'-phosphate (R04111, EC 2.7.1.208). Catalysed by alpha-glucoside PTS system EIICB component: EYR00_11595, EYR00_12425; sugar PTS system EIIA component: EYR00_11580, EYR00_12410, EYR00_12705, EYR00_14665, EYR00_15470, EYR00_02685, EYR00_03920, EYR00_05150; maltose/glucose PTS system EIICB component: EYR00_15485.
Maltose 6'-phosphate => D-Glucose + D-Glucose 6-phosphate. H2O + Maltose 6'-phosphate <=> D-Glucose + D-Glucose 6-phosphate (R00838, EC 3.2.1.122). Catalysed by maltose-6'-phosphate glucosidase: EYR00_11590, EYR00_12415, EYR00_14695.
Maltose => D-Glucose + Amylose. Amylose + n D-Glucose <=> n Maltose (R05196, EC 2.4.1.25). Catalysed by 4-alpha-glucanotransferase: malQ.
Dextrin => D-Glucose. Dextrin + H2O <=> D-Glucose + Dextrin (R01791, EC 3.2.1.10). Catalysed by oligo-1,6-glucosidase: EYR00_14795, EYR00_03410.
Sucrose => D-Glucose + D-Fructose. Sucrose + H2O <=> D-Fructose + D-Glucose (R00801, EC 3.2.1.10, 3.2.1.26). Catalysed by oligo-1,6-glucosidase: EYR00_14795, EYR00_03410; beta-fructofuranosidase: EYR00_11060, EYR00_04025.
D-Fructose => D-Fructose 6-phosphate. ATP + D-Fructose <=> ADP + D-Fructose 6-phosphate (R00760, EC 2.7.1.4). Catalysed by fructokinase: EYR00_03995.
Sucrose => Sucrose 6-phosphate. Sucrose + Protein N(pi)-phospho-L-histidine <=> Sucrose 6-phosphate + Protein histidine (R00811, EC 2.7.1.211). Catalysed by sucrose PTS system EIIBCA or EIIBC component: EYR00_11065.
Sucrose 6-phosphate => D-Fructose + D-Glucose 6-phosphate. Sucrose 6-phosphate + H2O <=> D-Fructose + D-Glucose 6-phosphate (R03921, EC 3.2.1.26). Catalysed by beta-fructofuranosidase: EYR00_11060, EYR00_04025.
Isomaltose => D-Glucose. Isomaltose + H2O <=> alpha-D-Glucose + D-Glucose (R01718, EC 3.2.1.10). Catalysed by oligo-1,6-glucosidase: EYR00_14795, EYR00_03410.
beta-D-Glucoside => D-Glucose. beta-D-Glucoside + H2O <=> D-Glucose + ROH (R03527, EC 3.2.1.21). Catalysed by beta-glucosidase: EYR00_12375, EYR00_01615, EYR00_10060.

Modules complete in this genome:
Glycogen degradation, glycogen => glucose-6P (M00855)
Glycogen biosynthesis, glucose-1P => glycogen/starch (M00854)
